A KEGG organism pathway
Organism: Beggiatoa leptomitoformis (Prokaryotes > Bacteria > other Gammaproteobacteria > Beggiatoa)
The steps and any description are KEGG's general ones. This genome's genes are matched to them by orthology.

## Reactions
3-Hydroxy-3-(4-methylpent-3-en-1-yl)glutaryl-CoA => 7-Methyl-3-oxo-6-octenoyl-CoA. 3-Hydroxy-3-(4-methylpent-3-en-1-yl)glutaryl-CoA <=> 7-Methyl-3-oxo-6-octenoyl-CoA + Acetate (R08090, EC 4.1.3.4). Catalysed by hydroxymethylglutaryl-CoA lyase: AL038_08140.
(2E)-5-Methylhexa-2,4-dienoyl-CoA => 3-Hydroxy-5-methylhex-4-enoyl-CoA. (2E)-5-Methylhexa-2,4-dienoyl-CoA + H2O <=> 3-Hydroxy-5-methylhex-4-enoyl-CoA (R08093, EC 4.2.1.17). Catalysed by enoyl-CoA hydratase: AL038_12545.
cis-2-Methyl-5-isopropylhexa-2,5-dienoyl-CoA => 3-Hydroxy-2,6-dimethyl-5-methylene-heptanoyl-CoA. cis-2-Methyl-5-isopropylhexa-2,5-dienoyl-CoA + H2O <=> 3-Hydroxy-2,6-dimethyl-5-methylene-heptanoyl-CoA (R06411, EC 4.2.1.17). Catalysed by enoyl-CoA hydratase: AL038_12545.
trans-2-Methyl-5-isopropylhexa-2,5-dienoyl-CoA => 3-Hydroxy-2,6-dimethyl-5-methylene-heptanoyl-CoA. trans-2-Methyl-5-isopropylhexa-2,5-dienoyl-CoA + H2O <=> 3-Hydroxy-2,6-dimethyl-5-methylene-heptanoyl-CoA (R06412, EC 4.2.1.17). Catalysed by enoyl-CoA hydratase: AL038_12545.

Name of this pathway: Pinene, camphor and geraniol degradation - Beggiatoa leptomitoformis
KEGG pathway blep00907
Class: Metabolism > Metabolism of terpenoids and polyketides
